UDP-N-acetyl-alpha-D-glucosamine biosynthesis in Streptomyces toyocaensis

Class: Nucleotide-sugar biosynthesis. Proteins placed by automatic annotation (unreviewed entries).

Sub-pathway: UDP-N-acetyl-alpha-D-glucosamine from N-acetyl-alpha-D-glucosamine 1-phosphate
Step 1 of 1: UDP-N-acetylglucosamine diphosphorylase (EC 2.7.7.23); glucosamine-1-phosphate N-acetyltransferase (EC 2.3.1.157). Genes: glmU (BU52_15420, A0A081XRF1)
  N-acetyl-alpha-D-glucosamine 1-phosphate + UTP + H(+) = UDP-N-acetyl-alpha-D-glucosamine + diphosphate [RHEA:13509]
  alpha-D-glucosamine 1-phosphate + acetyl-CoA = N-acetyl-alpha-D-glucosamine 1-phosphate + CoA + H(+) [RHEA:13725]
